One subsystem of AGORA2 Enterobacter asburiae LF7a, a genome-scale metabolic model of Enterobacter asburiae LF7a, version 2.01: 3 reactions and 2 genes.

1. 6, 7-Dihydropteridine Reductase, EC 1.5.1.34
   6,7-dihydrobiopterin + H+ + NADH -> NAD+ + 5,6,7,8-tetrahydrobiopterin  (cytosol)
   Genes: g.27062.CDS.1808

2. GTP Cyclohydrolase I, EC 3.5.4.16
   GTP + H2O -> 7,8-dihydroneopterin 3-triphosphate(4-) + Formate + H+  (cytosol)
   Genes: 640513.3.3071_1.peg

3. NADPH:6, 7-Dihydropteridine Oxidoreductase Ec:1.5.1.34
   6,7-dihydrobiopterin + H+ + NADPH -> NADP+ + 5,6,7,8-tetrahydrobiopterin  (cytosol)
   Genes: g.27062.CDS.1808

Genes: g.27062.CDS.1808, 640513.3.3071_1.peg

Subsystem: Tetrahydrobiopterin metabolism